Glutathione metabolism - Maribacter cobaltidurans
KEGG pathway marb00480
Organism: Maribacter cobaltidurans (Prokaryotes > Bacteria > Bacteroidota > Maribacter)
The steps and any description are KEGG's general ones. This genome's genes are matched to them by orthology.
Class: Metabolism > Metabolism of other amino acids

## Reactions
5-Oxoproline => L-Glutamate. ATP + 5-Oxoproline + 2 H2O <=> ADP + Orthophosphate + L-Glutamate (R00251, EC 3.5.2.9). Catalysed by 5-oxoprolinase (ATP-hydrolysing) subunit A: CJ263_20745; 5-oxoprolinase (ATP-hydrolysing) subunit C: CJ263_20735.
NADPH + Glutathione disulfide => NADP+ + Glutathione. 2 Glutathione + NADP+ <=> Glutathione disulfide + NADPH + H+ (R00115, EC 1.8.1.7). Catalysed by glutathione reductase (NADPH): CJ263_05925, CJ263_11800.
Glutathione => Cys-Gly + L-Glutamate. Glutathione + H2O <=> Cys-Gly + L-Glutamate (R00494, EC 3.4.19.13). Catalysed by gamma-glutamyltranspeptidase / glutathione hydrolase: ggt (CJ263_18465).
Cys-Gly => Glycine + L-Cysteine. Cys-Gly + H2O <=> L-Cysteine + Glycine (R00899, EC 3.4.11.2, 3.4.13.-). Catalysed by aminopeptidase N: CJ263_02050, CJ263_20655, CJ263_10470; dipeptidase D: CJ263_00935.
Glutathione + L-Amino acid => (5-L-Glutamyl)-L-amino acid + Cys-Gly. Glutathione + L-Amino acid <=> Cys-Gly + (5-L-Glutamyl)-L-amino acid (R01262, EC 2.3.2.2). Catalysed by gamma-glutamyltranspeptidase / glutathione hydrolase: ggt.
R-S-Glutathione => R-S-Cysteinylglycine + L-Glutamate. R-S-Glutathione + H2O <=> R-S-Cysteinylglycine + L-Glutamate (R03916, EC 2.3.2.2). Catalysed by gamma-glutamyltranspeptidase / glutathione hydrolase: ggt.
R-S-Cysteinylglycine => S-Substituted L-cysteine + Glycine. R-S-Cysteinylglycine + H2O <=> S-Substituted L-cysteine + Glycine (R04951, EC 3.4.11.2, 3.4.13.-). Catalysed by aminopeptidase N: CJ263_02050, CJ263_20655, CJ263_10470; dipeptidase D: CJ263_00935.
NADP+ => NADPH. Isocitrate + NADP+ <=> 2-Oxoglutarate + CO2 + NADPH + H+ (R00267, EC 1.1.1.42). Catalysed by isocitrate dehydrogenase: CJ263_17930.
NADP+ => NADPH. 6-Phospho-D-gluconate + NADP+ <=> D-Ribulose 5-phosphate + CO2 + NADPH + H+ (R01528, EC 1.1.1.44). Catalysed by 6-phosphogluconate dehydrogenase: CJ263_17670.
NADP+ => NADPH. beta-D-Glucose 6-phosphate + NADP+ <=> D-Glucono-1,5-lactone 6-phosphate + NADPH + H+ (R02736, EC 1.1.1.363, 1.1.1.49). Catalysed by glucose-6-phosphate 1-dehydrogenase: zwf (CJ263_17675).
Putrescine => Spermidine. S-Adenosylmethioninamine + Putrescine <=> 5'-Methylthioadenosine + Spermidine (R01920, EC 2.5.1.16). Catalysed by spermidine synthase: CJ263_12055.
Cadaverine => Aminopropylcadaverine. S-Adenosylmethioninamine + Cadaverine <=> 5'-Methylthioadenosine + Aminopropylcadaverine (R08359, EC 2.5.1.16). Catalysed by spermidine synthase: CJ263_12055.
